One subsystem of SRR22360817_bin.21 (ParkinsonLab/Chicken_microbiome), a genome-scale metabolic model of Candidatus Gallimonas intestinavium: 7 reactions and 2 genes.

1. L-Aspartate:2-oxoglutarate aminotransferase, EC 2.6.1.1
   2-Oxoglutarate + L-Aspartate <-> Oxaloacetate + L-Glutamate  (cytosol)
   Genes: k141_176277_2601_1444 or k141_214616_350_1525
   KEGG R00355; MetaNetX MNXR96079

2. L-Phenylalanine:2-oxoglutarate aminotransferase, EC 2.6.1.1, 2.6.1.57, 2.6.1.27
   2-Oxoglutarate + L-Phenylalanine <-> L-Glutamate + Phenylpyruvate  (cytosol)
   Genes: k141_176277_2601_1444 or k141_214616_350_1525
   MetaNetX MNXR102631

3. L-Tyrosine:2-oxoglutarate aminotransferase, EC 2.6.1.1
   2-Oxoglutarate + L-Tyrosine <-> L-Glutamate + p-hydroxyphenylpyruvate  (cytosol)
   Genes: k141_176277_2601_1444 or k141_214616_350_1525
   KEGG R00734; MetaNetX MNXR105000

4. L-Cysteine:2-oxoglutarate aminotransferase, EC 2.6.1.1
   2-Oxoglutarate + L-Cysteine <-> L-Glutamate + Mercaptopyruvate  (cytosol)
   Genes: k141_176277_2601_1444 or k141_214616_350_1525
   KEGG R00895, R00896; MetaNetX MNXR96990

5. L-Cysteate:2-oxoglutarate aminotransferase, EC 2.6.1.1
   2-Oxoglutarate + L-Cysteate <-> L-Glutamate + 3-Sulfopyruvate  (cytosol)
   Genes: k141_176277_2601_1444 or k141_214616_350_1525
   KEGG R02433; MetaNetX MNXR95161

6. 3-Sulfino-L-alanine:2-oxoglutarate aminotransferase, EC 2.6.1.1
   2-Oxoglutarate + 3-Sulfinoalanine <-> L-Glutamate + 3-Sulfinopyruvate  (cytosol)
   Genes: k141_176277_2601_1444 or k141_214616_350_1525
   KEGG R02619; MetaNetX MNXR107620

7. L-erythro-4-Hydroxyglutamate:2-oxoglutarate aminotransferase, EC 2.6.1.1
   2-Oxoglutarate + (2S,4R)-2-amino-4-hydroxypentanedioate <-> L-Glutamate + (2R)-2-hydroxy-4-oxopentanedioate  (cytosol)
   Genes: k141_176277_2601_1444 or k141_214616_350_1525

Genes: k141_176277_2601_1444, k141_214616_350_1525

Subsystem: sulfolactate degradation III